AGORA2 Lactobacillus helveticus H10: Xenobiotics metabolism
Organism: Lactobacillus helveticus H10
27 reactions and 20 genes.
Reactions are grouped by the subsystem they have in other AGORA2 strains.

reaction | equation | compartment | EC | gene rule | PMID
5-Amino-4-imidazole carboxylate synthase | 5-Aminoimidazole + Carbon dioxide <=> 4-Amino-5-imidazolecarboxylic acid + proton | cytoplasm | - | WP_014564161.1 | -
alcophosphamide:NAD+ oxidoreductase | Aldophosphamide + proton + Nicotinamide adenine dinucleotide - reduced <=> Alcophosphamide + Nicotinamide adenine dinucleotide | cytoplasm | - | LBHH_RS08690 or LBHH_RS11110 or LBHH_RS05490 or LBHH_RS11105 | -
2-carboxybenzaldehyde dehydrogenase | Water + Nicotinamide adenine dinucleotide + o-Formylbenzoic acid <=> 2 proton + Nicotinamide adenine dinucleotide - reduced + Phthalate | cytoplasm | - | WP_014563791.1 or LBHH_RS06665 | -
3-Carboxy-2-hydroxymuconate semialdehyde decarboxylase | 2-Hydroxymuconate semialdehyde + Carbon dioxide <=> 3-Carboxy-2-hydroxymuconate semialdehyde + proton | cytoplasm | - | WP_014564161.1 | -
Bis(4-chlorophenyl)methane carboxylase | Bis(4-chlorophenyl)methane + Carbon dioxide <=> Bis(4-chlorophenyl)acetate + proton | cytoplasm | - | WP_014564161.1 | -
cis-3-Chloro-2-propene-1-ol:NAD+ oxidoreductase | cis-3-Chloro-2-propene-1-ol + Nicotinamide adenine dinucleotide <=> cis-3-Chloroallyl aldehyde + proton + Nicotinamide adenine dinucleotide - reduced | cytoplasm | - | LBHH_RS11105 or LBHH_RS11110 or LBHH_RS05490 or LBHH_RS08690 | -
Cyromazine hydrolase | Cyclopropylmelamine + Water + proton <=> N-Cyclopropylammeline + Ammonium | cytoplasm | - | LBHH_RS01085 | -
N-Cyclopropylammeline Hydrolase | N-Cyclopropylammeline + Water + proton <=> N-Cyclopropylammelide + Ammonium | cytoplasm | - | LBHH_RS01085 | -
N-Cyclopropylammelide Hydrolase | N-Cyclopropylammelide + Water + proton <=> Cyanuric acid + Cyclopropylamine | cytoplasm | - | LBHH_RS01085 | -
Dichloromethane chloride-lyase (chloride-hydrolysing) | Dichloromethane + Water <=> 2 Hydrochloric Acid + formaldehyde | cytoplasm | - | LBHH_RS07760 or WP_023060706.1 | -
formaldehyde:NAD+ oxidoreductase (mycothiol-formylating) | formaldehyde + Mycothiol + Nicotinamide adenine dinucleotide <=> proton + Nicotinamide adenine dinucleotide - reduced + S-Formylmycothiol | cytoplasm | - | WP_014563791.1 or LBHH_RS06665 | -
5-deoxy-5-fluorocytidine aminohydrolase | 5-Deoxy-5-fluorocytidine + Water + proton <=> 5-Deoxy-5-fluorouridine + Ammonium | cytoplasm | - | LBHH_RS04105 | -
5-fluorouridine monophosphate:diphosphate phospho-alpha-D-ribosyl-transferase | 5-Fluorouracil + proton + 5-Phospho-alpha-D-ribose 1-diphosphate <=> 5-Fluorouridine monophosphate + Diphosphate | cytoplasm | - | LBHH_RS03015 or WP_035515999.1 | -
2-hydroxybiphenyl-2-sulfinate sulfohydrolase | Water + 2-(2-Hydroxyphenyl)benzenesulfinate <=> 2-Hydroxybiphenyl + proton + Sulfite | cytoplasm | - | LBHH_RS10285 | -
2-Hydroxyisophthalate Decarboxylase | proton + 2-Hydroxy-1,3-benzenedicarboxylic acid <=> Carbon dioxide + Salicylic acid, o-Hydroxybenzoic acid | cytoplasm | - | WP_014564161.1 | -
Trichloroethanol:NAD+ Oxidoreductase | Chloral Hydrate + proton + Nicotinamide adenine dinucleotide - reduced => Trichloroethanol + Water + Nicotinamide adenine dinucleotide | cytoplasm | 1.1.1.1 | LBHH_RS08690 or LBHH_RS05490 or LBHH_RS11110 or LBHH_RS11105 | -
4-Hydroxymethylsalicylaldehyde: NAD+ Oxidoreductase | 2-Hydroxy-4-hydroxymethyl-benzaldehyde + Water + Nicotinamide adenine dinucleotide <=> 4-Hydroxymethylsalicylate + 2 proton + Nicotinamide adenine dinucleotide - reduced | cytoplasm | - | LBHH_RS06665 or WP_014563791.1 | -
1-Hydroxy-2-naphthaldehyde: NAD+ Oxidoreductase | 1-Hydroxy-2-naphthaldehyde + Water + Nicotinamide adenine dinucleotide <=> 1-Hydroxy-2-naphthoate + 2 proton + Nicotinamide adenine dinucleotide - reduced | cytoplasm | - | LBHH_RS06665 or WP_014563791.1 | -
4-hydroxy-5-phenyltetrahydro-1,3-oxazin-2-one:NAD+ oxidoreductase | 4-Hydroxy-5-phenyltetrahydro-1,3-oxazin-2-one + Nicotinamide adenine dinucleotide <=> 5-Phenyl-1,3-oxazinane-2,4-dione + proton + Nicotinamide adenine dinucleotide - reduced | cytoplasm | - | LBHH_RS11110 or LBHH_RS11105 or LBHH_RS05490 or LBHH_RS08690 | -
ATP:5-methyldeoxycytidine-5-phosphate phosphotransferase | ATP + Deoxy-5-methylcytidylate <=> 5-Methyldeoxycytidine diphosphate + ADP | cytoplasm | - | pyrH [WP_014563421.1] | -
3-Methylsalicylaldehyde: NAD+ Oxidoreductase | Water + 2-Hydroxy-3-methylbenzaldehyde + Nicotinamide adenine dinucleotide <=> 3-Methylsalicylate + 2 proton + Nicotinamide adenine dinucleotide - reduced | cytoplasm | - | LBHH_RS06665 or WP_014563791.1 | -
1-Naphthaldehyde: NAD+ Oxidoreductase | 1-Naphthaldehyde + Water + Nicotinamide adenine dinucleotide <=> alpha-Naphthoic acid + 2 proton + Nicotinamide adenine dinucleotide - reduced | cytoplasm | - | LBHH_RS06665 or WP_014563791.1 | -
2-Naphthaldehyde: NAD+ Oxidoreductase | 2-Naphthaldehyde + Water + Nicotinamide adenine dinucleotide <=> beta-Naphthoic acid + 2 proton + Nicotinamide adenine dinucleotide - reduced | cytoplasm | - | LBHH_RS06665 or WP_014563791.1 | -
2-phenyl-1,3-propanediol monocarbamate:NAD+ oxidoreductase | 2-Phenyl-1,3-propanediol monocarbamate + Nicotinamide adenine dinucleotide <=> 3-Carbamoyl-2-phenylpropionaldehyde + proton + Nicotinamide adenine dinucleotide - reduced | cytoplasm | - | LBHH_RS11110 or LBHH_RS11105 or LBHH_RS05490 or LBHH_RS08690 | -
ATP:streptomycin 6-phosphotransferase | ATP + Streptomycin <=> ADP + Streptomycin 6-phosphate | cytoplasm | - | WP_014564390.1 or LBHH_RS10670 or LBHH_RS10675 | -
trans-3-Chloro-2-propene-1-ol:NAD+ oxidoreductase | Nicotinamide adenine dinucleotide + trans-3-Chloro-2-propene-1-ol <=> proton + Nicotinamide adenine dinucleotide - reduced + trans-3-Chloroallyl aldehyde | cytoplasm | - | LBHH_RS08690 or LBHH_RS11110 or LBHH_RS05490 or LBHH_RS11105 | -
ATP:viomycin O-phosphotransferase | ATP + Viomycin <=> ADP + proton + O-Phosphoviomycin | cytoplasm | - | WP_041809559.1 or AADV52_RS05945 [WP_014564055.1] | -

Genes: WP_014564161.1, LBHH_RS08690, LBHH_RS11110, LBHH_RS05490, LBHH_RS11105, WP_014563791.1, LBHH_RS06665, LBHH_RS01085, LBHH_RS07760, WP_023060706.1, LBHH_RS04105, LBHH_RS03015, WP_035515999.1, LBHH_RS10285, pyrH, WP_014564390.1, LBHH_RS10670, LBHH_RS10675, WP_041809559.1, AADV52_RS05945